CTP biosynthesis via salvage pathway in Dellaglioa algida DSM 15638

Class: Pyrimidine metabolism. Proteins placed by automatic annotation (unreviewed entries).

Sub-pathway: CTP from cytidine
Step 1 of 3: uridine/cytidine kinase (EC 2.7.1.48). Genes: udk (FC66_GL001348, A0A0R1HGA7)
  cytidine + ATP = CMP + ADP + H(+) [RHEA:24674]
  uridine + ATP = UMP + ADP + H(+) [RHEA:16825]
